Organism: Roseisalinus antarcticus. Proteins placed by automatic annotation (unreviewed entries).

Sub-pathway: IMP from hypoxanthine
Step 1 of 1: hypoxanthine phosphoribosyltransferase (EC 2.4.2.8). Genes: hpt (ROA7023_02737, A0A1Y5TAX2)
  GMP + diphosphate = guanine + 5-phospho-alpha-D-ribose 1-diphosphate [RHEA:25424]
  IMP + diphosphate = hypoxanthine + 5-phospho-alpha-D-ribose 1-diphosphate [RHEA:17973]

Pathway: IMP biosynthesis via salvage pathway (purine metabolism) in Roseisalinus antarcticus.
